Organism: Daucus carota
Source: MapMan bin assignment (PLAZA 5.0)

Cargo-receptor (3):
DCAR_019936, DCAR_007943, DCAR_016814

Cargo-receptor docking complex (1):
DCAR_026132

Receptor monoubiquitination (4):
DCAR_002621, DCAR_012959, DCAR_019211, DCAR_023087

Receptor polyubiquitination (2):
DCAR_003715, DCAR_026336

Receptor export (4):
DCAR_002802, DCAR_002804, DCAR_009047, DCAR_014363

MapMan bin: Protein translocation > peroxisome > importomer translocation system
Identifier: 23.4.1
Parent bin: Protein translocation > peroxisome
Child terms with annotated genes: Protein translocation > peroxisome > importomer translocation system > cargo-receptor system (3); Protein translocation > peroxisome > importomer translocation system > cargo-receptor docking complex (1); Protein translocation > peroxisome > importomer translocation system > receptor monoubiquitination system (4); Protein translocation > peroxisome > importomer translocation system > receptor polyubiquitination system (2); Protein translocation > peroxisome > importomer translocation system > receptor export system (4)
